Dimethylallyl diphosphate biosynthesis in Paenibacillus lutrae

Class: Isoprenoid biosynthesis. Proteins placed by automatic annotation (unreviewed entries).

Sub-pathway: dimethylallyl diphosphate from (2E)-4-hydroxy-3-methylbutenyl diphosphate
Step 1 of 1: 4-hydroxy-3-methylbut-2-enyl diphosphate reductase (EC 1.17.7.4). Genes: ispH (EDM21_05620, A0A7X3FG38)
  isopentenyl diphosphate + 2 oxidized [2Fe-2S]-[ferredoxin] + H2O = (2E)-4-hydroxy-3-methylbut-2-enyl diphosphate + 2 reduced [2Fe-2S]-[ferredoxin] + 2 H(+) [RHEA:24488]
  dimethylallyl diphosphate + 2 oxidized [2Fe-2S]-[ferredoxin] + H2O = (2E)-4-hydroxy-3-methylbut-2-enyl diphosphate + 2 reduced [2Fe-2S]-[ferredoxin] + 2 H(+) [RHEA:24825]
